Organism: Phytobacter MRY16-398, genome GCF_003925915.1 (Gammaproteobacteria); 13 of 27 orthologous groups of one pathway present.

- GspE, Type II secretion system/type IV pilus assembly ATPase GspE/PulE/PilB (COG2804): MRY16398_RS24040 (WP_125125330.1, 461 aa)
- GspF, Type II secretion system/type IV pilus membrane platform protein GspF/PulF/PilC (COG1459): MRY16398_RS24045 (WP_125125331.1, 400 aa)
- GspL, Type II secretion system/type IV pilus alignment protein GspL/PulL/PilM (COG4972): MRY16398_RS01995 (WP_108700526.1, 261 aa)
- GspM, Type II secretion system/type IV pilus alignment protein GspM/PulM/PilN (COG3166): MRY16398_RS02000 (WP_125123779.1, 179 aa)
- GspO, Type II secretion system/type IV prepilin peptidase GspO/PulO/PilD (COG1989): MRY16398_RS02310 (WP_125123795.1, 161 aa)
- GspO, Type II secretion system/type IV prepilin peptidase GspO/PulO/PilD (COG2165): MRY16398_RS05020 (WP_039077153.1, 154 aa)
- GspS, Type II secretion system pilotin GspS/PulS/OutS/YacC (COG6002): MRY16398_RS23955 (WP_039078397.1, 115 aa)
- ComE, Type II secretion system/DNA uptake membrane channel ComE/HofQ (COG4796): MRY16398_RS02015 (WP_125123781.1, 412 aa)
- PulJ, Type II secretion system protein PulJ/XcpW (COG4795): MRY16398_RS05025 (WP_125123925.1, 187 aa)
- PilA, Type IV pilus major pilin PilA (COG4969): MRY16398_RS24035 (WP_125125329.1, 145 aa)
- PilF, Type IV pilus assembly pilotin PilF, contains TPR repeats (COG3063): MRY16398_RS01205 (WP_125123741.1, 1163 aa), MRY16398_RS04825 (WP_125123915.1, 1237 aa), MRY16398_RS07735 (WP_125124118.1, 896 aa)
- PilT, Type IV pilus retraction ATPase PilT/PilU (COG2805): MRY16398_RS04400 (WP_125123889.1, 326 aa)
- PilV, Type IV pilus minor pilin/pseudopilin PilV (COG4967): MRY16398_RS05035 (WP_039077104.1, 106 aa)
Not found in this genome: EpsS (COG6003), FimT (COG4970), GspC (COG3031), GspD (COG1450), GspN (COG6001), PilO (COG3167), FimV (COG3170), PilE (COG4968), PilJ (COG6004), PilW (COG4966), PilX (COG4726), PilY1 (COG3419), PilX2 (COG6006), PilY2 (COG6005)

Pathway or system: Type II secretion/Type IV pili.
